# Ribosome - Semicossyphus pulcher (California sheephead) (part 1 of 2)
KEGG pathway spul03010
Organism: Semicossyphus pulcher (California sheephead) (Eukaryotes > Animals > Fishes > other Teleostei)
Genes are placed on KEGG's reference pathway by orthology. The organism may not use every step.
Class: Genetic Information Processing > Translation

Genes
* 138583406: small subunit 18S ribosomal RNA [K01979]
* 138583407: small subunit 18S ribosomal RNA [K01979]
* 138583408: small subunit 18S ribosomal RNA [K01979]
* 138583409: small subunit 18S ribosomal RNA [K01979]
* 138583410: small subunit 18S ribosomal RNA [K01979]
* 138583411: small subunit 18S ribosomal RNA [K01979]
* 138583413: small subunit 18S ribosomal RNA [K01979]
* 138583414: small subunit 18S ribosomal RNA [K01979]
* 138583415: small subunit 18S ribosomal RNA [K01979]
* 138583433: small subunit 18S ribosomal RNA [K01979]
* 138583434: small subunit 18S ribosomal RNA [K01979]
* 138583436: small subunit 18S ribosomal RNA [K01979]
* 138583437: small subunit 18S ribosomal RNA [K01979]
* 138583438: small subunit 18S ribosomal RNA [K01979]
* 138583439: small subunit 18S ribosomal RNA [K01979]
* 138583440: small subunit 18S ribosomal RNA [K01979]
* 138583442: small subunit 18S ribosomal RNA [K01979]
* 138583457: small subunit 18S ribosomal RNA [K01979]
* 138583458: small subunit 18S ribosomal RNA [K01979]
* 138583459: small subunit 18S ribosomal RNA [K01979]
* 138583460: small subunit 18S ribosomal RNA [K01979]
* 138583461: small subunit 18S ribosomal RNA [K01979]
* 138583462: small subunit 18S ribosomal RNA [K01979]
* 138583463: small subunit 18S ribosomal RNA [K01979]
* 138583480: small subunit 18S ribosomal RNA [K01979]
* 138583481: small subunit 18S ribosomal RNA [K01979]
* 138583482: small subunit 18S ribosomal RNA [K01979]
* 138583483: small subunit 18S ribosomal RNA [K01979]
* 138583484: small subunit 18S ribosomal RNA [K01979]
* 138583485: small subunit 18S ribosomal RNA [K01979]
* 138583486: small subunit 18S ribosomal RNA [K01979]
* 138583502: small subunit 18S ribosomal RNA [K01979]
* 138583503: small subunit 18S ribosomal RNA [K01979]
* 138583505: small subunit 18S ribosomal RNA [K01979]
* 138583506: small subunit 18S ribosomal RNA [K01979]
* 138583507: small subunit 18S ribosomal RNA [K01979]
* 138583508: small subunit 18S ribosomal RNA [K01979]
* 138583509: small subunit 18S ribosomal RNA [K01979]
* 138583526: small subunit 18S ribosomal RNA [K01979]
* 138583527: small subunit 18S ribosomal RNA [K01979]
* 138583528: small subunit 18S ribosomal RNA [K01979]
* 138583529: small subunit 18S ribosomal RNA [K01979]
* 138583530: small subunit 18S ribosomal RNA [K01979]
* 138583531: small subunit 18S ribosomal RNA [K01979]
* 138583532: small subunit 18S ribosomal RNA [K01979]
* 138583534: small subunit 18S ribosomal RNA [K01979]
* 138584837: small subunit 18S ribosomal RNA [K01979]
* 138584838: small subunit 18S ribosomal RNA [K01979]
* 138584839: small subunit 18S ribosomal RNA [K01979]
* 138584840: small subunit 18S ribosomal RNA [K01979]
* 138584841: small subunit 18S ribosomal RNA [K01979]
* 138584842: small subunit 18S ribosomal RNA [K01979]
* 138584843: small subunit 18S ribosomal RNA [K01979]
* 138584859: small subunit 18S ribosomal RNA [K01979]
* 138584860: small subunit 18S ribosomal RNA [K01979]
* 138584861: small subunit 18S ribosomal RNA [K01979]
* 138584862: small subunit 18S ribosomal RNA [K01979]
* 138584863: small subunit 18S ribosomal RNA [K01979]
* 138584864: small subunit 18S ribosomal RNA [K01979]
* 138584865: small subunit 18S ribosomal RNA [K01979]
* 138584880: small subunit 18S ribosomal RNA [K01979]
* 138584881: small subunit 18S ribosomal RNA [K01979]
* 138584882: small subunit 18S ribosomal RNA [K01979]
* 138584883: small subunit 18S ribosomal RNA [K01979]
* 138584884: small subunit 18S ribosomal RNA [K01979]
* 138584885: small subunit 18S ribosomal RNA [K01979]
* 138584886: small subunit 18S ribosomal RNA [K01979]
* 138584900: small subunit 18S ribosomal RNA [K01979]
* 138584901: small subunit 18S ribosomal RNA [K01979]
* 138584902: small subunit 18S ribosomal RNA [K01979]
* 138584903: small subunit 18S ribosomal RNA [K01979]
* 138584904: small subunit 18S ribosomal RNA [K01979]
* 138584905: small subunit 18S ribosomal RNA [K01979]
* 138584917: small subunit 18S ribosomal RNA [K01979]
* 138584919: small subunit 18S ribosomal RNA [K01979]
* 138584920: small subunit 18S ribosomal RNA [K01979]
* 138584921: small subunit 18S ribosomal RNA [K01979]
* 138584922: small subunit 18S ribosomal RNA [K01979]
* 138584923: small subunit 18S ribosomal RNA [K01979]
* 138584936: small subunit 18S ribosomal RNA [K01979]
* 138584937: small subunit 18S ribosomal RNA [K01979]
* 138584938: small subunit 18S ribosomal RNA [K01979]
* 138584939: small subunit 18S ribosomal RNA [K01979]
* 138584940: small subunit 18S ribosomal RNA [K01979]
* 138588012: small subunit 18S ribosomal RNA [K01979]
* 138588013: small subunit 18S ribosomal RNA [K01979]
* 138588014: small subunit 18S ribosomal RNA [K01979]
* 138588015: small subunit 18S ribosomal RNA [K01979]
* 138588016: small subunit 18S ribosomal RNA [K01979]
* 138588026: small subunit 18S ribosomal RNA [K01979]
* 138588027: small subunit 18S ribosomal RNA [K01979]
* 138588029: small subunit 18S ribosomal RNA [K01979]
* 138588030: small subunit 18S ribosomal RNA [K01979]
* 138588041: small subunit 18S ribosomal RNA [K01979]
* 138588042: small subunit 18S ribosomal RNA [K01979]
* 138588043: small subunit 18S ribosomal RNA [K01979]
* 138588045: small subunit 18S ribosomal RNA [K01979]
* 138588053: small subunit 18S ribosomal RNA [K01979]
* 138588055: small subunit 18S ribosomal RNA [K01979]
* 138588056: small subunit 18S ribosomal RNA [K01979]
* 138588065: small subunit 18S ribosomal RNA [K01979]
* 138588067: small subunit 18S ribosomal RNA [K01979]
* 138588068: small subunit 18S ribosomal RNA [K01979]
* 138588069: small subunit 18S ribosomal RNA [K01979]
* 138588078: small subunit 18S ribosomal RNA [K01979]
* 138588080: small subunit 18S ribosomal RNA [K01979]
* 138588081: small subunit 18S ribosomal RNA [K01979]
* 138588082: small subunit 18S ribosomal RNA [K01979]
* 138588083: small subunit 18S ribosomal RNA [K01979]
* 138588094: small subunit 18S ribosomal RNA [K01979]
* 138588095: small subunit 18S ribosomal RNA [K01979]
* 138588096: small subunit 18S ribosomal RNA [K01979]
* 138588104: small subunit 18S ribosomal RNA [K01979]
* 138588106: small subunit 18S ribosomal RNA [K01979]
* 138588107: small subunit 18S ribosomal RNA [K01979]
* 138588110: small subunit 18S ribosomal RNA [K01979]
* 138588117: small subunit 18S ribosomal RNA [K01979]
* 138588119: small subunit 18S ribosomal RNA [K01979]
* 138588120: small subunit 18S ribosomal RNA [K01979]
* 138588121: small subunit 18S ribosomal RNA [K01979]
* 138588130: small subunit 18S ribosomal RNA [K01979]
* 138589081: small subunit 18S ribosomal RNA [K01979]
* 138589082: small subunit 18S ribosomal RNA [K01979]
* 138589083: small subunit 18S ribosomal RNA [K01979]
* 138589091: small subunit 18S ribosomal RNA [K01979]
* 138589094: small subunit 18S ribosomal RNA [K01979]
* 138589095: small subunit 18S ribosomal RNA [K01979]
* 138589096: small subunit 18S ribosomal RNA [K01979]
* 138589104: small subunit 18S ribosomal RNA [K01979]
* 138589106: small subunit 18S ribosomal RNA [K01979]
* 138589113: small subunit 18S ribosomal RNA [K01979]
* 138589114: small subunit 18S ribosomal RNA [K01979]
* 138589116: small subunit 18S ribosomal RNA [K01979]
* 138589117: small subunit 18S ribosomal RNA [K01979]
* 138589125: small subunit 18S ribosomal RNA [K01979]
* 138589127: small subunit 18S ribosomal RNA [K01979]
* 138589128: small subunit 18S ribosomal RNA [K01979]
* 138589129: small subunit 18S ribosomal RNA [K01979]
* 138589139: small subunit 18S ribosomal RNA [K01979]
* 138589142: small subunit 18S ribosomal RNA [K01979]
* 138589143: small subunit 18S ribosomal RNA [K01979]
* 138589144: small subunit 18S ribosomal RNA [K01979]
* 138589152: small subunit 18S ribosomal RNA [K01979]
* 138589154: small subunit 18S ribosomal RNA [K01979]
* 138589155: small subunit 18S ribosomal RNA [K01979]
* 138589156: small subunit 18S ribosomal RNA [K01979]
* 138589163: small subunit 18S ribosomal RNA [K01979]
* 138589165: small subunit 18S ribosomal RNA [K01979]
* 138589166: small subunit 18S ribosomal RNA [K01979]
* 138589172: small subunit 18S ribosomal RNA [K01979]
* 138589173: small subunit 18S ribosomal RNA [K01979]
* 138590643: small subunit 18S ribosomal RNA [K01979]
* 138590649: small subunit 18S ribosomal RNA [K01979]
* 138590650: small subunit 18S ribosomal RNA [K01979]
* 138590652: small subunit 18S ribosomal RNA [K01979]
* 138590660: small subunit 18S ribosomal RNA [K01979]
* 138590661: small subunit 18S ribosomal RNA [K01979]
* 138590663: small subunit 18S ribosomal RNA [K01979]
* 138590669: small subunit 18S ribosomal RNA [K01979]
* 138590670: small subunit 18S ribosomal RNA [K01979]
* 138590673: small subunit 18S ribosomal RNA [K01979]
* 138590679: small subunit 18S ribosomal RNA [K01979]
* 138590680: small subunit 18S ribosomal RNA [K01979]
* 138590682: small subunit 18S ribosomal RNA [K01979]
* 138590683: small subunit 18S ribosomal RNA [K01979]
* 138590690: small subunit 18S ribosomal RNA [K01979]
* 138590692: small subunit 18S ribosomal RNA [K01979]
* 138590698: small subunit 18S ribosomal RNA [K01979]
* 138590699: small subunit 18S ribosomal RNA [K01979]
* 138590701: small subunit 18S ribosomal RNA [K01979]
* 138590709: small subunit 18S ribosomal RNA [K01979]
* 138590710: small subunit 18S ribosomal RNA [K01979]
* 138590712: small subunit 18S ribosomal RNA [K01979]
* 138590713: small subunit 18S ribosomal RNA [K01979]
* 138590721: small subunit 18S ribosomal RNA [K01979]
* 138590723: small subunit 18S ribosomal RNA [K01979]
* 138590725: small subunit 18S ribosomal RNA [K01979]
* 138590731: small subunit 18S ribosomal RNA [K01979]
* 138590732: small subunit 18S ribosomal RNA [K01979]
* 138590734: small subunit 18S ribosomal RNA [K01979]
* 138590741: small subunit 18S ribosomal RNA [K01979]
* 138590742: small subunit 18S ribosomal RNA [K01979]
* 138591914: small subunit 18S ribosomal RNA [K01979]
* 138591915: small subunit 18S ribosomal RNA [K01979]
* 138591917: small subunit 18S ribosomal RNA [K01979]
* 138591923: small subunit 18S ribosomal RNA [K01979]
* 138591924: small subunit 18S ribosomal RNA [K01979]
* 138591926: small subunit 18S ribosomal RNA [K01979]
* 138591933: small subunit 18S ribosomal RNA [K01979]
* 138591934: small subunit 18S ribosomal RNA [K01979]
* 138591936: small subunit 18S ribosomal RNA [K01979]
* 138591942: small subunit 18S ribosomal RNA [K01979]
* 138591943: small subunit 18S ribosomal RNA [K01979]
* 138591950: small subunit 18S ribosomal RNA [K01979]
* 138591951: small subunit 18S ribosomal RNA [K01979]
* 138591952: small subunit 18S ribosomal RNA [K01979]
* 138591954: small subunit 18S ribosomal RNA [K01979]
* 138591960: small subunit 18S ribosomal RNA [K01979]
* 138591961: small subunit 18S ribosomal RNA [K01979]
* 138591969: small subunit 18S ribosomal RNA [K01979]
* 138591970: small subunit 18S ribosomal RNA [K01979]
* 138591972: small subunit 18S ribosomal RNA [K01979]
* 138591980: small subunit 18S ribosomal RNA [K01979]
* 138591981: small subunit 18S ribosomal RNA [K01979]
* 138592963: small subunit 18S ribosomal RNA [K01979]
* 138592964: small subunit 18S ribosomal RNA [K01979]
* 138592966: small subunit 18S ribosomal RNA [K01979]
* 138592972: small subunit 18S ribosomal RNA [K01979]
* 138592973: small subunit 18S ribosomal RNA [K01979]
* 138592975: small subunit 18S ribosomal RNA [K01979]
* 138592976: small subunit 18S ribosomal RNA [K01979]
* 138592984: small subunit 18S ribosomal RNA [K01979]
* 138592986: small subunit 18S ribosomal RNA [K01979]
* 138592992: small subunit 18S ribosomal RNA [K01979]
* 138592993: small subunit 18S ribosomal RNA [K01979]
* 138592995: small subunit 18S ribosomal RNA [K01979]
* 138593000: small subunit 18S ribosomal RNA [K01979]
* 138593001: small subunit 18S ribosomal RNA [K01979]
* 138593004: small subunit 18S ribosomal RNA [K01979]
* 138593010: small subunit 18S ribosomal RNA [K01979]
* 138593011: small subunit 18S ribosomal RNA [K01979]
* 138593017: small subunit 18S ribosomal RNA [K01979]
* 138593018: small subunit 18S ribosomal RNA [K01979]
* 138593770: small subunit 18S ribosomal RNA [K01979]
* 138593778: small subunit 18S ribosomal RNA [K01979]
* 138593785: small subunit 18S ribosomal RNA [K01979]
* 138593802: small subunit 18S ribosomal RNA [K01979]
* 138594096: small subunit 18S ribosomal RNA [K01979]
* 138594097: small subunit 18S ribosomal RNA [K01979]
* 138594098: small subunit 18S ribosomal RNA [K01979]
* 138594104: small subunit 18S ribosomal RNA [K01979]
* 138594105: small subunit 18S ribosomal RNA [K01979]
* 138594108: small subunit 18S ribosomal RNA [K01979]
* 138594114: small subunit 18S ribosomal RNA [K01979]
* 138594115: small subunit 18S ribosomal RNA [K01979]
* 138594123: small subunit 18S ribosomal RNA [K01979]
* 138594124: small subunit 18S ribosomal RNA [K01979]
* 138594131: small subunit 18S ribosomal RNA [K01979]
* 138594132: small subunit 18S ribosomal RNA [K01979]
* 138594139: small subunit 18S ribosomal RNA [K01979]
* 138594140: small subunit 18S ribosomal RNA [K01979]
* 138594145: small subunit 18S ribosomal RNA [K01979]
* 138594146: small subunit 18S ribosomal RNA [K01979]
* 138594148: small subunit 18S ribosomal RNA [K01979]
* 138594154: small subunit 18S ribosomal RNA [K01979]
* 138594155: small subunit 18S ribosomal RNA [K01979]
* 138594159: small subunit 18S ribosomal RNA [K01979]
* 138594160: small subunit 18S ribosomal RNA [K01979]
* 138594166: small subunit 18S ribosomal RNA [K01979]
* 138594167: small subunit 18S ribosomal RNA [K01979]
* 138595501: small subunit 18S ribosomal RNA [K01979]
* 138595502: small subunit 18S ribosomal RNA [K01979]
* 138595507: small subunit 18S ribosomal RNA [K01979]
* 138595508: small subunit 18S ribosomal RNA [K01979]
* 138595513: small subunit 18S ribosomal RNA [K01979]
* 138595514: small subunit 18S ribosomal RNA [K01979]
* 138595520: small subunit 18S ribosomal RNA [K01979]
* 138595521: small subunit 18S ribosomal RNA [K01979]
* 138595527: small subunit 18S ribosomal RNA [K01979]
* 138595528: small subunit 18S ribosomal RNA [K01979]
* 138595534: small subunit 18S ribosomal RNA [K01979]
* 138595535: small subunit 18S ribosomal RNA [K01979]
* 138595542: small subunit 18S ribosomal RNA [K01979]
* 138595543: small subunit 18S ribosomal RNA [K01979]
* 138595548: small subunit 18S ribosomal RNA [K01979]
* 138595550: small subunit 18S ribosomal RNA [K01979]
* 138610123: small subunit 18S ribosomal RNA [K01979]
* 138610129: small subunit 18S ribosomal RNA [K01979]
* 138610136: small subunit 18S ribosomal RNA [K01979]
* 138610141: small subunit 18S ribosomal RNA [K01979]
* 138610215: small subunit 18S ribosomal RNA [K01979]
* 138610218: small subunit 18S ribosomal RNA [K01979]
* 138610225: small subunit 18S ribosomal RNA [K01979]
* 138610230: small subunit 18S ribosomal RNA [K01979]
* 138610237: small subunit 18S ribosomal RNA [K01979]
* 138610303: small subunit 18S ribosomal RNA [K01979]
* 138610311: small subunit 18S ribosomal RNA [K01979]
* 138610316: small subunit 18S ribosomal RNA [K01979]
* 138610380: small subunit 18S ribosomal RNA [K01979]
* 138610389: small subunit 18S ribosomal RNA [K01979]
* 138610393: small subunit 18S ribosomal RNA [K01979]
* 138610398: small subunit 18S ribosomal RNA [K01979]
* 138610448: small subunit 18S ribosomal RNA [K01979]
* 138610463: small subunit 18S ribosomal RNA [K01979]
* 138610470: small subunit 18S ribosomal RNA [K01979]
* 138610478: small subunit 18S ribosomal RNA [K01979]
* 138610484: small subunit 18S ribosomal RNA [K01979]
* 138610491: small subunit 18S ribosomal RNA [K01979]
* 138612328: small subunit 18S ribosomal RNA [K01979]
* 138612329: small subunit 18S ribosomal RNA [K01979]
* 138612331: small subunit 18S ribosomal RNA [K01979]
* 138612332: small subunit 18S ribosomal RNA [K01979]
* 138612333: small subunit 18S ribosomal RNA [K01979]
* 138612334: small subunit 18S ribosomal RNA [K01979]
* 138612335: small subunit 18S ribosomal RNA [K01979]
* 138612336: small subunit 18S ribosomal RNA [K01979]
* 138612338: small subunit 18S ribosomal RNA [K01979]
* 138612339: small subunit 18S ribosomal RNA [K01979]
* 138612340: small subunit 18S ribosomal RNA [K01979]
* 138612364: small subunit 18S ribosomal RNA [K01979]
* 138612365: small subunit 18S ribosomal RNA [K01979]
* 138612366: small subunit 18S ribosomal RNA [K01979]
* 138612367: small subunit 18S ribosomal RNA [K01979]
* 138612369: small subunit 18S ribosomal RNA [K01979]
* 138612370: small subunit 18S ribosomal RNA [K01979]
* 138612371: small subunit 18S ribosomal RNA [K01979]
* 138612372: small subunit 18S ribosomal RNA [K01979]
* 138612373: small subunit 18S ribosomal RNA [K01979]
* 138612374: small subunit 18S ribosomal RNA [K01979]
* 138612375: small subunit 18S ribosomal RNA [K01979]
* 138583416: large subunit 28S/25S ribosomal RNA [K01982]
* 138583417: large subunit 28S/25S ribosomal RNA [K01982]
* 138583418: large subunit 28S/25S ribosomal RNA [K01982]
* 138583420: large subunit 28S/25S ribosomal RNA [K01982]
* 138583421: large subunit 28S/25S ribosomal RNA [K01982]
* 138583422: large subunit 28S/25S ribosomal RNA [K01982]
* 138583423: large subunit 28S/25S ribosomal RNA [K01982]
* 138583425: large subunit 28S/25S ribosomal RNA [K01982]
* 138583443: large subunit 28S/25S ribosomal RNA [K01982]
* 138583444: large subunit 28S/25S ribosomal RNA [K01982]
* 138583445: large subunit 28S/25S ribosomal RNA [K01982]
* 138583446: large subunit 28S/25S ribosomal RNA [K01982]
* 138583447: large subunit 28S/25S ribosomal RNA [K01982]
* 138583448: large subunit 28S/25S ribosomal RNA [K01982]
* 138583449: large subunit 28S/25S ribosomal RNA [K01982]
* 138583466: large subunit 28S/25S ribosomal RNA [K01982]
* 138583467: large subunit 28S/25S ribosomal RNA [K01982]
* 138583468: large subunit 28S/25S ribosomal RNA [K01982]
* 138583469: large subunit 28S/25S ribosomal RNA [K01982]
* 138583470: large subunit 28S/25S ribosomal RNA [K01982]
* 138583471: large subunit 28S/25S ribosomal RNA [K01982]
* 138583472: large subunit 28S/25S ribosomal RNA [K01982]
* 138583487: large subunit 28S/25S ribosomal RNA [K01982]
* 138583489: large subunit 28S/25S ribosomal RNA [K01982]
* 138583490: large subunit 28S/25S ribosomal RNA [K01982]
* 138583491: large subunit 28S/25S ribosomal RNA [K01982]
* 138583492: large subunit 28S/25S ribosomal RNA [K01982]
* 138583494: large subunit 28S/25S ribosomal RNA [K01982]
* 138583510: large subunit 28S/25S ribosomal RNA [K01982]
* 138583512: large subunit 28S/25S ribosomal RNA [K01982]
* 138583513: large subunit 28S/25S ribosomal RNA [K01982]
* 138583514: large subunit 28S/25S ribosomal RNA [K01982]
* 138583515: large subunit 28S/25S ribosomal RNA [K01982]
* 138583516: large subunit 28S/25S ribosomal RNA [K01982]
* 138583517: large subunit 28S/25S ribosomal RNA [K01982]
* 138583535: large subunit 28S/25S ribosomal RNA [K01982]
* 138583537: large subunit 28S/25S ribosomal RNA [K01982]
* 138583538: large subunit 28S/25S ribosomal RNA [K01982]
* 138583539: large subunit 28S/25S ribosomal RNA [K01982]
* 138583540: large subunit 28S/25S ribosomal RNA [K01982]
* 138583541: large subunit 28S/25S ribosomal RNA [K01982]
* 138584844: large subunit 28S/25S ribosomal RNA [K01982]
* 138584846: large subunit 28S/25S ribosomal RNA [K01982]
* 138584847: large subunit 28S/25S ribosomal RNA [K01982]
* 138584848: large subunit 28S/25S ribosomal RNA [K01982]
* 138584849: large subunit 28S/25S ribosomal RNA [K01982]
* 138584851: large subunit 28S/25S ribosomal RNA [K01982]
* 138584852: large subunit 28S/25S ribosomal RNA [K01982]
* 138584867: large subunit 28S/25S ribosomal RNA [K01982]
* 138584869: large subunit 28S/25S ribosomal RNA [K01982]
* 138584870: large subunit 28S/25S ribosomal RNA [K01982]
* 138584871: large subunit 28S/25S ribosomal RNA [K01982]
* 138584872: large subunit 28S/25S ribosomal RNA [K01982]
* 138584873: large subunit 28S/25S ribosomal RNA [K01982]
* 138584887: large subunit 28S/25S ribosomal RNA [K01982]
* 138584889: large subunit 28S/25S ribosomal RNA [K01982]
* 138584890: large subunit 28S/25S ribosomal RNA [K01982]
* 138584891: large subunit 28S/25S ribosomal RNA [K01982]
* 138584893: large subunit 28S/25S ribosomal RNA [K01982]
* 138584894: large subunit 28S/25S ribosomal RNA [K01982]
* 138584906: large subunit 28S/25S ribosomal RNA [K01982]
* 138584907: large subunit 28S/25S ribosomal RNA [K01982]
* 138584908: large subunit 28S/25S ribosomal RNA [K01982]
* 138584910: large subunit 28S/25S ribosomal RNA [K01982]
* 138584911: large subunit 28S/25S ribosomal RNA [K01982]
* 138584924: large subunit 28S/25S ribosomal RNA [K01982]
* 138584925: large subunit 28S/25S ribosomal RNA [K01982]
* 138584927: large subunit 28S/25S ribosomal RNA [K01982]
* 138584928: large subunit 28S/25S ribosomal RNA [K01982]
* 138584929: large subunit 28S/25S ribosomal RNA [K01982]
* 138584930: large subunit 28S/25S ribosomal RNA [K01982]
* 138584941: large subunit 28S/25S ribosomal RNA [K01982]
* 138584942: large subunit 28S/25S ribosomal RNA [K01982]
* 138584943: large subunit 28S/25S ribosomal RNA [K01982]
* 138584944: large subunit 28S/25S ribosomal RNA [K01982]
* 138588017: large subunit 28S/25S ribosomal RNA [K01982]
* 138588018: large subunit 28S/25S ribosomal RNA [K01982]
* 138588019: large subunit 28S/25S ribosomal RNA [K01982]
* 138588020: large subunit 28S/25S ribosomal RNA [K01982]
* 138588031: large subunit 28S/25S ribosomal RNA [K01982]
* 138588032: large subunit 28S/25S ribosomal RNA [K01982]
* 138588033: large subunit 28S/25S ribosomal RNA [K01982]
* 138588034: large subunit 28S/25S ribosomal RNA [K01982]
* 138588035: large subunit 28S/25S ribosomal RNA [K01982]
* 138588046: large subunit 28S/25S ribosomal RNA [K01982]
* 138588047: large subunit 28S/25S ribosomal RNA [K01982]
* 138588048: large subunit 28S/25S ribosomal RNA [K01982]
* 138588049: large subunit 28S/25S ribosomal RNA [K01982]
* 138588057: large subunit 28S/25S ribosomal RNA [K01982]
* 138588058: large subunit 28S/25S ribosomal RNA [K01982]
* 138588059: large subunit 28S/25S ribosomal RNA [K01982]
* 138588061: large subunit 28S/25S ribosomal RNA [K01982]
* 138588070: large subunit 28S/25S ribosomal RNA [K01982]
* 138588071: large subunit 28S/25S ribosomal RNA [K01982]
* 138588072: large subunit 28S/25S ribosomal RNA [K01982]
* 138588084: large subunit 28S/25S ribosomal RNA [K01982]
* 138588085: large subunit 28S/25S ribosomal RNA [K01982]
* 138588086: large subunit 28S/25S ribosomal RNA [K01982]
* 138588087: large subunit 28S/25S ribosomal RNA [K01982]
* 138588097: large subunit 28S/25S ribosomal RNA [K01982]
* 138588098: large subunit 28S/25S ribosomal RNA [K01982]
* 138588099: large subunit 28S/25S ribosomal RNA [K01982]
* 138588100: large subunit 28S/25S ribosomal RNA [K01982]
* 138588111: large subunit 28S/25S ribosomal RNA [K01982]
* 138588112: large subunit 28S/25S ribosomal RNA [K01982]
* 138588113: large subunit 28S/25S ribosomal RNA [K01982]
* 138588122: large subunit 28S/25S ribosomal RNA [K01982]
* 138588123: large subunit 28S/25S ribosomal RNA [K01982]
* 138588124: large subunit 28S/25S ribosomal RNA [K01982]
* 138588126: large subunit 28S/25S ribosomal RNA [K01982]
* 138589084: large subunit 28S/25S ribosomal RNA [K01982]
* 138589085: large subunit 28S/25S ribosomal RNA [K01982]
* 138589086: large subunit 28S/25S ribosomal RNA [K01982]
* 138589087: large subunit 28S/25S ribosomal RNA [K01982]
* 138589097: large subunit 28S/25S ribosomal RNA [K01982]
* 138589098: large subunit 28S/25S ribosomal RNA [K01982]
* 138589099: large subunit 28S/25S ribosomal RNA [K01982]
* 138589107: large subunit 28S/25S ribosomal RNA [K01982]
* 138589109: large subunit 28S/25S ribosomal RNA [K01982]
* 138589110: large subunit 28S/25S ribosomal RNA [K01982]
* 138589118: large subunit 28S/25S ribosomal RNA [K01982]
* 138589119: large subunit 28S/25S ribosomal RNA [K01982]
* 138589120: large subunit 28S/25S ribosomal RNA [K01982]
